Organism: Pseudalgibacter alginicilyticus. Proteins placed by automatic annotation (unreviewed entries).

Sub-pathway: malonyl-CoA from acetyl-CoA
Step 1 of 1: biotin carboxylase (EC 6.3.4.14). Genes: APS56_11195 (A0A0P0D9V0)
  N(6)-biotinyl-L-lysyl-[protein] + hydrogencarbonate + ATP = N(6)-carboxybiotinyl-L-lysyl-[protein] + ADP + phosphate + H(+) [RHEA:13501]
Step 1 of 1: acetyl-CoA carboxytransferase (EC 2.1.3.15). Genes: accA (APS56_04025, A0A0N7HY61), accD (APS56_14315, A0A0P0CTP2)
  N(6)-carboxybiotinyl-L-lysyl-[protein] + acetyl-CoA = N(6)-biotinyl-L-lysyl-[protein] + malonyl-CoA [RHEA:54728]

Pathway: malonyl-CoA biosynthesis (lipid metabolism) in Pseudalgibacter alginicilyticus.
